Organism: Leptospira perdikensis. Proteins placed by automatic annotation (unreviewed entries).

Sub-pathway: 7,8-dihydroneopterin triphosphate from GTP
Step 1 of 1: GTP cyclohydrolase I (EC 3.5.4.16). Genes: folE (EHQ49_01730, A0A4R9JH64)
  GTP + H2O = 7,8-dihydroneopterin 3'-triphosphate + formate + H(+) [RHEA:17473]

Pathway: 7,8-dihydroneopterin triphosphate biosynthesis (cofactor biosynthesis) in Leptospira perdikensis.
